Organism: Lactuca sativa
Source: MapMan bin assignment (PLAZA 5.0)

NADPH:cytochrome reductase (5):
Lsat_1_v5_gn_0_21360, Lsat_1_v5_gn_2_110721, Lsat_1_v5_gn_5_85441, Lsat_1_v5_gn_7_54581, Lsat_1_v5_gn_8_67661

MapMan bin: Cell wall organisation > lignin > monolignol biosynthesis > Cyt-P450 hydroxylase electron supply
Identifier: 21.6.1.10
Parent bin: Cell wall organisation > lignin > monolignol biosynthesis
Child terms with annotated genes: Cell wall organisation > lignin > monolignol biosynthesis > Cyt-P450 hydroxylase electron supply > NADPH:cytochrome P450 reductase (CPR) (5)
